# Cellular respiration > oxidative phosphorylation > cytochrome c reductase complex > component QCR7

Organism: Acer truncatum
Source: MapMan bin assignment (PLAZA 5.0)

Genes assigned to this bin (1):
- Atru.chr7.2370

Identifier: 2.4.3.6
Parent bin: Cellular respiration > oxidative phosphorylation > cytochrome c reductase complex
